# DNA damage response > DNA damage tolerance (DDT) pathways > DNA polymerase eta *(POLH)

Organism: Solanum tuberosum
Source: MapMan bin assignment (Mercator4 v7, UniTato)

Genes assigned to this bin (1):
- Soltu.DM.01G013660

Identifier: 13.3.1
Parent bin: DNA damage response > DNA damage tolerance (DDT) pathways
